Glycolysis / Gluconeogenesis - Pterocles gutturalis (yellow-throated sandgrouse)
KEGG pathway pguu00010
Organism: Pterocles gutturalis (yellow-throated sandgrouse) (Eukaryotes > Animals > Birds > other Neoaves)
Derived from the reference map by orthology, which does not show that the pathway is active here.
Class: Metabolism > Carbohydrate metabolism

Glycolysis is the process of converting glucose into pyruvate and generating small amounts of ATP (energy) and NADH (reducing power). It is a central pathway that produces important precursor metabolites: six-carbon compounds of glucose-6P and fructose-6P and three-carbon compounds of glycerone-P, glyceraldehyde-3P, glycerate-3P, phosphoenolpyruvate, and pyruvate. Acetyl-CoA, another important precursor metabolite, is produced by oxidative decarboxylation of pyruvate. When the enzyme genes of this pathway are examined in completely sequenced genomes, the reaction steps of three-carbon compounds from glycerone-P to pyruvate form a conserved core module, which is found in almost all organisms and which sometimes contains operon structures in bacterial genomes. Gluconeogenesis is a synthesis pathway of glucose from noncarbohydrate precursors. It is essentially a reversal of glycolysis with minor variations of alternative paths.

Glycolysis (Embden-Meyerhof pathway), glucose => pyruvate (module M00001, complete in this genome):
Step 1: alpha-D-Glucose => alpha-D-Glucose 6-phosphate. ATP + alpha-D-Glucose <=> ADP + alpha-D-Glucose 6-phosphate (R01786, EC 2.7.1.1). Catalysed by hexokinase: 104467197, HKDC1 (104467602), 104470468. Alternatively: alpha-D-Glucose + ADP <=> alpha-D-Glucose 6-phosphate + AMP (R09085, EC 2.7.1.147). Catalysed by ADP-dependent glucokinase: ADPGK (104470347).
Step 2: alpha-D-Glucose 6-phosphate <=> D-Fructose 6-phosphate (R13199, EC 5.3.1.9). Catalysed by glucose-6-phosphate isomerase: GPI (104458464).
Step 3: D-Fructose 6-phosphate => D-Fructose 1,6-bisphosphate. ATP + D-Fructose 6-phosphate <=> ADP + D-Fructose 1,6-bisphosphate (R00756, EC 2.7.1.11). Catalysed by 6-phosphofructokinase 1: PFKP (104472069).
Step 4: D-Fructose 1,6-bisphosphate <=> Glycerone phosphate + D-Glyceraldehyde 3-phosphate (R01068, EC 4.1.2.13). Catalysed by fructose-bisphosphate aldolase, class I: 104463413.
Step 5: Glycerone phosphate <=> D-Glyceraldehyde 3-phosphate. D-Glyceraldehyde 3-phosphate <=> Glycerone phosphate (R01015, EC 5.3.1.1). Catalysed by triosephosphate isomerase (TIM): TPI1 (104459390).
Step 6: D-Glyceraldehyde 3-phosphate <=> 3-Phospho-D-glyceroyl phosphate. D-Glyceraldehyde 3-phosphate + Orthophosphate + NAD+ <=> 3-Phospho-D-glyceroyl phosphate + NADH + H+ (R01061, EC 1.2.1.12). Catalysed by glyceraldehyde 3-phosphate dehydrogenase (phosphorylating): GAPDH (104461071).
Step 7: 3-Phospho-D-glyceroyl phosphate <=> 3-Phospho-D-glycerate. ATP + 3-Phospho-D-glycerate <=> ADP + 3-Phospho-D-glyceroyl phosphate (R01512, EC 2.7.2.3). Catalysed by phosphoglycerate kinase: PGK1 (104465728).
Step 8: 3-Phospho-D-glycerate <=> 2-Phospho-D-glycerate. 2-Phospho-D-glycerate <=> 3-Phospho-D-glycerate (R01518, EC 5.4.2.11). Catalysed by 2,3-bisphosphoglycerate-dependent phosphoglycerate mutase: 104469862; bisphosphoglycerate/phosphoglycerate mutase: BPGM (104469551).
Step 9: 2-Phospho-D-glycerate <=> Phosphoenolpyruvate. 2-Phospho-D-glycerate <=> Phosphoenolpyruvate + H2O (R00658, EC 4.2.1.11). Catalysed by enolase 1/2/3: ENO2 (104459380), ENO1 (104470500); enolase 4: ENO4 (104461379).
Step 10: Phosphoenolpyruvate => Pyruvate. ATP + Pyruvate <=> ADP + Phosphoenolpyruvate (R00200, EC 2.7.1.40). Catalysed by pyruvate kinase: PKM (104459234).

Gluconeogenesis, oxaloacetate => fructose-6P (module M00003, complete in this genome):
Step 1: Oxaloacetate => Phosphoenolpyruvate. GTP + Oxaloacetate <=> GDP + Phosphoenolpyruvate + CO2 (R00431, EC 4.1.1.32). Catalysed by phosphoenolpyruvate carboxykinase (GTP): PCK1 (104466635). Alternatively: ITP + Oxaloacetate <=> IDP + Phosphoenolpyruvate + CO2 (R00726, EC 4.1.1.32). Catalysed by phosphoenolpyruvate carboxykinase (GTP): PCK1.
Step 2: Phosphoenolpyruvate <=> 2-Phospho-D-glycerate. Reaction R00658 (ENO2, ENO1, ENO4), as in step 9 of module M00001.
Step 3: 2-Phospho-D-glycerate <=> 3-Phospho-D-glycerate. Reaction R01518 (104469862, BPGM), as in step 8 of module M00001.
Step 4: 3-Phospho-D-glycerate <=> 3-Phospho-D-glyceroyl phosphate. Reaction R01512 (PGK1), as in step 7 of module M00001.
Step 5: 3-Phospho-D-glyceroyl phosphate <=> D-Glyceraldehyde 3-phosphate. Reaction R01061 (GAPDH), as in step 6 of module M00001.
Step 6: D-Glyceraldehyde 3-phosphate <=> Glycerone phosphate. Reaction R01015 (TPI1), as in step 5 of module M00001.
Step 7: Glycerone phosphate + D-Glyceraldehyde 3-phosphate <=> D-Fructose 1,6-bisphosphate. Reaction R01068 (104463413), as in step 4 of module M00001.
Step 8: D-Fructose 1,6-bisphosphate => D-Fructose 6-phosphate. D-Fructose 1,6-bisphosphate + H2O <=> D-Fructose 6-phosphate + Orthophosphate (R00762, EC 3.1.3.11). Catalysed by fructose-1,6-bisphosphatase I: 104462079, 104464592.

Pyruvate oxidation, pyruvate => acetyl-CoA (module M00307, complete in this genome):
Step 1: Pyruvate + Thiamin diphosphate => 2-(alpha-Hydroxyethyl)thiamine diphosphate. Pyruvate + Thiamin diphosphate <=> 2-(alpha-Hydroxyethyl)thiamine diphosphate + CO2 (R00014, EC 1.2.4.1). Catalysed by pyruvate dehydrogenase E1 component subunit alpha: PDHA1 (104459228); pyruvate dehydrogenase E1 component subunit beta: PDHB (104463551).
Step 2: 2-(alpha-Hydroxyethyl)thiamine diphosphate + Enzyme N6-(lipoyl)lysine <=> [Dihydrolipoyllysine-residue acetyltransferase] S-acetyldihydrolipoyllysine + Thiamin diphosphate (R03270, EC 1.2.4.1). Catalysed by pyruvate dehydrogenase E1 component subunit alpha: PDHA1; pyruvate dehydrogenase E1 component subunit beta: PDHB.
Step 3: [Dihydrolipoyllysine-residue acetyltransferase] S-acetyldihydrolipoyllysine <=> Acetyl-CoA + Enzyme N6-(dihydrolipoyl)lysine. Acetyl-CoA + Enzyme N6-(dihydrolipoyl)lysine <=> CoA + [Dihydrolipoyllysine-residue acetyltransferase] S-acetyldihydrolipoyllysine (R02569, EC 2.3.1.12). Catalysed by pyruvate dehydrogenase E2 component (dihydrolipoyllysine-residue acetyltransferase): DLAT (104463724).
  Alternative to steps 1-3: Pyruvate => Acetyl-CoA. Pyruvate + CoA + NAD+ <=> Acetyl-CoA + CO2 + NADH + H+ (R00209, EC 1.2.1.104). Catalysed by pyruvate dehydrogenase E1 component subunit alpha: PDHA1; pyruvate dehydrogenase E1 component subunit beta: PDHB; dihydrolipoyl dehydrogenase: DLD (104461269); pyruvate dehydrogenase E2 component (dihydrolipoyllysine-residue acetyltransferase): DLAT.
Step 4: Enzyme N6-(dihydrolipoyl)lysine <=> Enzyme N6-(lipoyl)lysine. Enzyme N6-(dihydrolipoyl)lysine + NAD+ <=> Enzyme N6-(lipoyl)lysine + NADH + H+ (R07618, EC 1.8.1.4). Catalysed by dihydrolipoyl dehydrogenase: DLD.

Further reactions:
  alpha-D-Glucose <=> beta-D-Glucose (R01602, EC 5.1.3.3). Catalysed by aldose 1-epimerase: GALM (104468586).
  beta-D-Glucose => beta-D-Glucose 6-phosphate. ATP + beta-D-Glucose <=> ADP + beta-D-Glucose 6-phosphate (R01600, EC 2.7.1.1). Catalysed by hexokinase: 104467197, HKDC1, 104470468.
  beta-D-Glucose <=> beta-D-Glucose 6-phosphate. beta-D-Glucose + ADP <=> beta-D-Glucose 6-phosphate + AMP (R09086, EC 2.7.1.147). Catalysed by ADP-dependent glucokinase: ADPGK.
  alpha-D-Glucose 6-phosphate => alpha-D-Glucose. alpha-D-Glucose 6-phosphate + H2O <=> alpha-D-Glucose + Orthophosphate (R01788, EC 3.1.3.9). Catalysed by glucose-6-phosphatase: G6PC2 (104457739).
  alpha-D-Glucose 6-phosphate <=> beta-D-Glucose 6-phosphate (R02739, EC 5.3.1.9). Catalysed by glucose-6-phosphate isomerase: GPI.
  alpha-D-Glucose 6-phosphate <=> beta-D-Fructose 6-phosphate (R02740, EC 5.3.1.9). Catalysed by glucose-6-phosphate isomerase: GPI.
  3-Phospho-D-glyceroyl phosphate <=> 2,3-Bisphospho-D-glycerate (R01662, EC 5.4.2.4). Catalysed by bisphosphoglycerate/phosphoglycerate mutase: BPGM.
  2,3-Bisphospho-D-glycerate <=> 3-Phospho-D-glycerate. 2,3-Bisphospho-D-glycerate + Protein histidine <=> 3-Phospho-D-glycerate + Protein N(tau)-phospho-L-histidine (R01516, EC 5.4.2.11). Catalysed by bisphosphoglycerate/phosphoglycerate mutase: BPGM.
  2,3-Bisphospho-D-glycerate => 2-Phospho-D-glycerate. 2,3-Bisphospho-D-glycerate + H2O <=> 2-Phospho-D-glycerate + Orthophosphate (R09532, EC 3.1.3.80). Catalysed by multiple inositol-polyphosphate phosphatase / 2,3-bisphosphoglycerate 3-phosphatase: MINPP1 (104457958).
  Acetate => Acetyl-CoA. ATP + Acetate + CoA <=> AMP + Diphosphate + Acetyl-CoA (R00235, EC 6.2.1.1). Catalysed by acetyl-CoA synthetase: ACSS1 (104458873), 104463152, ACSS2 (104466675).
  Acetaldehyde <=> Acetate. Acetaldehyde + NAD+ + H2O <=> Acetate + NADH + H+ (R00710, EC 1.2.1.3). Catalysed by aldehyde dehydrogenase (NAD+): 104458026, ALDH2 (104458837); aldehyde dehydrogenase family 9 member A1: ALDH9A1 (104470352); aldehyde dehydrogenase family 7 member A1: ALDH7A1 (104472455).
  Acetaldehyde <=> Acetate. Acetaldehyde + NADP+ + H2O <=> Acetate + NADPH + H+ (R00711, EC 1.2.1.5). Catalysed by aldehyde dehydrogenase (NAD(P)+): 104468730.
  (S)-Lactate <=> Pyruvate. (S)-Lactate + NAD+ <=> Pyruvate + NADH + H+ (R00703, EC 1.1.1.27). Catalysed by L-lactate dehydrogenase: LDHB (104459738), 104470486.
  Ethanol <=> Acetaldehyde. Ethanol + NADP+ <=> Acetaldehyde + NADPH + H+ (R00746, EC 1.1.1.2). Catalysed by alcohol dehydrogenase (NADP+): AKR1A1 (104458979).
  Ethanol <=> Acetaldehyde. Ethanol + NAD+ <=> Acetaldehyde + NADH + H+ (R00754, EC 1.1.1.1). Catalysed by S-(hydroxymethyl)glutathione dehydrogenase / alcohol dehydrogenase: 104461488; alcohol dehydrogenase 1/7: 104459019, 104466949.
  D-Glucose 1-phosphate <=> alpha-D-Glucose 6-phosphate (R00959, EC 5.4.2.2). Catalysed by phosphoglucomutase: PGM1 (104466525); phosphoglucomutase / phosphopentomutase: PGM2 (104464950).

Modules complete in this genome:
  Glycolysis, core module involving three-carbon compounds (M00002)
  Gluconeogenesis, oxaloacetate => fructose-6P (M00003)
  Glycolysis (Embden-Meyerhof pathway), glucose => pyruvate (M00001)
  Pyruvate oxidation, pyruvate => acetyl-CoA (M00307)
